MapMan bin: Vesicle trafficking > exocytic trafficking > exocytosis regulation > Exocyst-associated SCD complex > component SCD1
Species: Triticum turgidum
Database: MapMan bin assignment (PLAZA 5.0)
Identifier: 22.5.2.1.1
Parent bin: Vesicle trafficking > exocytic trafficking > exocytosis regulation > Exocyst-associated SCD complex

Genes assigned to this bin (2):
- TRITD3Av1G128970
- TRITD3Bv1G120950
